Coenzyme metabolism > tetrahydrofolate metabolism > tetrahydrofolate deformylase (PURU)
Anthoceros agrestis, MapMan bin assignment (PLAZA 5.0)

Identifier: 7.5.9
Parent bin: Coenzyme metabolism > tetrahydrofolate metabolism

Genes assigned to this bin (1):
- AagrBONN_evm.TU.Sc2ySwM_117.1331
